Organism: Rothia kristinae. Proteins placed by automatic annotation (unreviewed entries).

Sub-pathway: D-alanine from L-alanine
Step 1 of 1: alanine racemase (EC 5.1.1.1). Genes: AN277_0201710 (A0A199NVN7)
  L-alanine = D-alanine [RHEA:20249]

Pathway: D-alanine biosynthesis (amino-acid biosynthesis) in Rothia kristinae.
